A KEGG organism pathway
Organism: Polymorphobacter sp. PAMC 29334 (Prokaryotes > Bacteria > Alphaproteobacteria > Polymorphobacter)
The steps and any description are KEGG's general ones. This genome's genes are matched to them by orthology.
Only part of this genome's gene assignments is listed here.

Reaction sequence 1 (genes listed for only part of it)
1. Pimeloyl-[acyl-carrier protein] => 8-Amino-7-oxononanoate. Pimeloyl-[acyl-carrier protein] + L-Alanine <=> 8-Amino-7-oxononanoate + Acyl-carrier protein + CO2 (R10124, EC 2.3.1.47). Catalysed by 8-amino-7-oxononanoate synthase: KZX46_02525.
2. New starting compound: Pimeloyl-CoA => 8-Amino-7-oxononanoate. Pimeloyl-CoA + L-Alanine <=> 8-Amino-7-oxononanoate + CoA + CO2 (R03210, EC 2.3.1.47). Catalysed by 8-amino-7-oxononanoate synthase: KZX46_02525.
3. 8-Amino-7-oxononanoate => 7,8-Diaminononanoate. Reaction R03231.
4. 7,8-Diaminononanoate => Dethiobiotin. ATP + 7,8-Diaminononanoate + CO2 <=> ADP + Orthophosphate + Dethiobiotin (R03182, EC 6.3.3.3). Catalysed by dethiobiotin synthetase: bioD (KZX46_02520), bioD (KZX46_06400).
5. Dethiobiotin => Biotin. Dethiobiotin + Sulfur donor + 2 S-Adenosyl-L-methionine + 2 e- + 2 H+ <=> Biotin + 2 L-Methionine + 2 5'-Deoxyadenosine (R01078, EC 2.8.1.6). Catalysed by biotin synthase: bioB (KZX46_15000).

Reaction sequence 2 (genes listed for only part of it)
1. Malonyl-[acyl-carrier protein] => Malonyl-[acp] methyl ester. Reaction R09543.
2. Malonyl-[acp] methyl ester => 3-Ketoglutaryl-[acp] methyl ester. Malonyl-[acp] methyl ester + Malonyl-[acyl-carrier protein] <=> 3-Ketoglutaryl-[acp] methyl ester + CO2 + Acyl-carrier protein (R10115, EC 2.3.1.179). Catalysed by 3-oxoacyl-[acyl-carrier-protein] synthase II: fabF (KZX46_13600).
3. 3-Ketoglutaryl-[acp] methyl ester => 3-Hydroxyglutaryl-[acp] methyl ester. Reaction R10116.
4. 3-Hydroxyglutaryl-[acp] methyl ester => Enoylglutaryl-[acp] methyl ester. 3-Hydroxyglutaryl-[acp] methyl ester <=> Enoylglutaryl-[acp] methyl ester + H2O (R10117, EC 4.2.1.59). Catalysed by 3-hydroxyacyl-[acyl-carrier-protein] dehydratase: fabZ (KZX46_15285).
5. Enoylglutaryl-[acp] methyl ester => Glutaryl-[acp] methyl ester. Enoylglutaryl-[acp] methyl ester + NADPH + H+ <=> Glutaryl-[acp] methyl ester + NADP+ (R10118, EC 1.3.1.10). Catalysed by enoyl-[acyl-carrier protein] reductase I: fabI (KZX46_17075).
6. Glutaryl-[acp] methyl ester => 3-Ketopimeloyl-[acp] methyl ester. Glutaryl-[acp] methyl ester + Malonyl-[acyl-carrier protein] <=> 3-Ketopimeloyl-[acp] methyl ester + CO2 + Acyl-carrier protein (R10119, EC 2.3.1.179). Catalysed by 3-oxoacyl-[acyl-carrier-protein] synthase II: fabF.
7. 3-Ketopimeloyl-[acp] methyl ester => 3-Hydroxypimeloyl-[acp] methyl ester. Reaction R10120.
8. 3-Hydroxypimeloyl-[acp] methyl ester => Enoylpimeloyl-[acp] methyl ester. 3-Hydroxypimeloyl-[acp] methyl ester <=> Enoylpimeloyl-[acp] methyl ester + H2O (R10121, EC 4.2.1.59). Catalysed by 3-hydroxyacyl-[acyl-carrier-protein] dehydratase: fabZ.
9. Enoylpimeloyl-[acp] methyl ester => Pimeloyl-[acyl-carrier protein] methyl ester. Enoylpimeloyl-[acp] methyl ester + NADPH + H+ <=> Pimeloyl-[acyl-carrier protein] methyl ester + NADP+ (R10122, EC 1.3.1.10). Catalysed by enoyl-[acyl-carrier protein] reductase I: fabI.
10. Pimeloyl-[acyl-carrier protein] methyl ester => Pimeloyl-[acyl-carrier protein]. Reaction R09725.

Further reactions
  8-Amino-7-(carboxyamino)nonanoate => Dethiobiotin. 8-Amino-7-(carboxyamino)nonanoate + ATP <=> Dethiobiotin + ADP + Orthophosphate (R12934, EC 6.3.3.3). Catalysed by dethiobiotin synthetase: bioD.

The pathway described above: Biotin metabolism - Polymorphobacter sp. PAMC 29334
KEGG pathway poq00780
Class: Metabolism > Metabolism of cofactors and vitamins

Modules complete in this genome
  Biotin biosynthesis, pimeloyl-ACP/CoA => biotin (M00123)
